1,6-anhydro-N-acetylmuramate degradation in Arboricoccus pini

Class: Amino-sugar metabolism. Proteins placed by automatic annotation (unreviewed entries).

Member: anhydro-N-acetylmuramic acid kinase (EC 2.7.1.170). Genes: anmK (SAMN07250955_101493, A0A212Q8P9)
  1,6-anhydro-N-acetyl-beta-muramate + ATP + H2O = N-acetyl-D-muramate 6-phosphate + ADP + H(+) [RHEA:24952]
